Amino acids and related molecules in Paenibacillus pini JCM 16418
Subsystem of EMBL GEMs Paenibacillus pini JCM 16418, a genome-scale metabolic model of Paenibacillus pini JCM 16418. It holds 19 reactions and 15 genes.
The model file names no subsystems; reactions are grouped by the subsystem or pathway that their identifiers have in BiGG, VMH, KEGG or MetaCyc, so a group may be only a fragment of its pathway.

1. Acetylornithine deacetylase, EC 3.5.1.14, 3.5.1.16
   N2-Acetyl-L-ornithine + H2O -> Acetate + L Ornithine  (cytosol)
   Genes: WP_036646951.1

2. Ornithine transaminase, EC 2.6.1.13
   2-Oxoglutarate + L Ornithine -> L-Glutamate + L-Glutamate 5-semialdehyde  (cytosol)
   Genes: WP_036652699.1

3. Histidinol phosphate transaminase, EC 2.6.1.9
   L-Glutamate + 3-(Imidazol-4-yl)-2-oxopropyl phosphate -> 2-Oxoglutarate + H+ + L-Histidinol phosphate  (cytosol)
   Genes: WP_036650120.1 or WP_036650318.1

4. Ornithine transacetylase, EC 2.3.1.35
   N2-Acetyl-L-ornithine + L-Glutamate <-> N-Acetyl-L-glutamate + L Ornithine  (cytosol)
   Genes: WP_036652587.1

5. Arginase, EC 3.5.3.1
   L-Arginine + H2O -> Urea + L Ornithine  (cytosol)
   Genes: WP_036652702.1

6. Dihydroxy acid dehydratase  2 3 dihydroxy 3 methylpentanoate
   (R)-2,3-Dihydroxy-3-methylpentanoate -> H2O + R 2 Oxo 3 methylpentanoate  (cytosol)
   Genes: WP_036646391.1

7. Isoleucine dehydrogenase, EC 1.4.1.20, 1.4.1.9
   H2O + L-Isoleucine + NAD+ <-> H+ + NADH + Ammonium + R 2 Oxo 3 methylpentanoate  (cytosol)

8. 2 3 diketo 5 methylthiopentyl 1 phosphate enolase, EC 3.1.3.77, 5.3.2.5
   2,3-diketo-5-methylthio-1-phosphopentane <-> H+ + 2 hydroxy 3 keto 5 methylthiopentenyl 1 phosphate  (cytosol)
   Genes: WP_036650190.1

9. 2 hydroxy 3 keto 5 methylthiopentenyl 1 phosphate phophatase
   H2O + 2 hydroxy 3 keto 5 methylthiopentenyl 1 phosphate -> H+ + Phosphate + 1 2 dihydroxy 3 keto 5 methylthiopentene  (cytosol)
   Genes: WP_036650187.1

10. Imidazole glycerol 3 phosphate synthase, EC 2.4.2.-, 4.1.3.-, 4.3.2.
   L-Glutamine + 5-[(5-phospho-1-deoxyribulos-1-ylamino)methylideneamino]-1-(5-phosphoribosyl)imidazole-4-carboxamide -> 5-Amino-1-(5-Phospho-D-ribosyl)imidazole-4-carboxamide + D-erythro-1-(Imidazol-4-yl)glycerol 3-phosphate + L-Glutamate + 2 H+  (cytosol)
   Genes: WP_036650322.1

11. Imidazoleglycerol phosphate dehydratase, EC 4.2.1.19
   D-erythro-1-(Imidazol-4-yl)glycerol 3-phosphate + H+ -> H2O + 3-(Imidazol-4-yl)-2-oxopropyl phosphate  (cytosol)
   Genes: WP_052020316.1

12. Methylmalonate semialdehyde dehydrogenase  acylating
   CoA + NAD+ + S Methylmalonate semialdehyde -> CO2 + NADH + Propanoyl-CoA  (cytosol)

13. Phosphoribosyl AMP cyclohydrolase, EC 3.5.4.19
   H+ + H2O + 1-(5-Phosphoribosyl)-AMP -> 1-(5-Phosphoribosyl)-5-[(5-phosphoribosylamino)methylideneamino]imidazole-4-carboxamide  (cytosol)
   Genes: WP_036650324.1

14. Sulfinoalanine decarboxylase, EC 4.1.1.15, 4.1.1.29
   L-Cysteate -> CO2 + Taurine  (cytosol)

15. O succinylhomoserine lyase  methanethiol, EC 4.2.99.9
   O-Succinyl-L-homoserine + Methanethiol -> H+ + L-Methionine + Succinate  (cytosol)
   Genes: WP_036645211.1

16. L methionine S oxide reductase  H2O2
   Hydrogen peroxide + L-Methionine -> H2O + L Methionine S oxide  (cytosol)
   Genes: WP_036646857.1

17. L methionine S oxide reductase  trdrd, EC 1.8.4.13, 1.8.4.14
   Reduced thioredoxin + L Methionine S oxide -> H2O + L-Methionine + Oxidized thioredoxin  (cytosol)
   Genes: WP_036646857.1

18. Tryptophanase  L cysteine, EC 4.4.1.1, 4.4.1.28, 4.4.1.8
   L-Cysteine + H2O -> H+ + Hydrogen sulfide + Ammonium + Pyruvate  (cytosol)
   Genes: WP_036645211.1

19. 2 keto 4 methylthiobutyrate transamination
   L-Aspartate + 2-keto-4-methylthiobutyrate -> L-Methionine + Oxaloacetate  (cytosol)
   Genes: WP_052020308.1